Organism: Homo sapiens

Components:
PEPD (Xaa-Pro dipeptidase, UniProt P12955)
CD40 (Tumor necrosis factor receptor superfamily member 5, UniProt P25942)

hu.MAP: huMAP3_03906.1
Evidence: machine learning method evidence used in automatic assertion (ECO:0008004)

Complex: Predicted complex CD40-PEPD
Complex Portal accession: CPX-15753